Organism: Xanthomonas campestris pv. campestris str. ATCC 33913. Proteins placed by automatic annotation (unreviewed entries).

Sub-pathway: D-ribose 5-phosphate from beta-D-ribopyranose
Step 2 of 2: ribokinase (EC 2.7.1.15). Genes: rbsK (XCC0764, Q8PCH0)
  D-ribose + ATP = D-ribose 5-phosphate + ADP + H(+) [RHEA:13697]

Pathway: D-ribose degradation (carbohydrate metabolism) in Xanthomonas campestris pv. campestris str. ATCC 33913.
